Bipolaris_sorokiniana_COBRApy_compatible (JorgeAEP/JorgeEspejel_MasterThesis): Steroid hormone biosynthesis
Organism: Bipolaris sorokiniana
98 reactions and 47 genes.

1. cholesterol:oxygen oxidoreductase (side-chain-cleaving) (R01454), EC 1.14.15.6
   Oxygen + 2 H+ + Cholesterol + 2 Reduced adrenal ferredoxin <=> H2O + 2 Oxidized adrenal ferredoxin + 20alpha-Hydroxycholesterol  (system)
   Genes: COCSADRAFT_144700 or COCSADRAFT_99931 or COCSADRAFT_143540 or COCSADRAFT_37040 or COCSADRAFT_155635 or COCSADRAFT_135263
   Note: Included by getKEGGModelForOrganism (using HMMs)

2. rxn11562 (R02723), EC 1.14.15.6
   Oxygen + 2 H+ + Cholesterol + 2 Reduced adrenal ferredoxin <=> H2O + 2 Oxidized adrenal ferredoxin + 22(R)-Hydroxycholesterol  (system)
   Genes: COCSADRAFT_144700 or COCSADRAFT_99931 or COCSADRAFT_143540 or COCSADRAFT_37040 or COCSADRAFT_155635 or COCSADRAFT_135263
   Note: Included by getKEGGModelForOrganism (using HMMs)

3. 20alpha,22beta-dihydroxycholesterol,ferredoxin:oxygen oxidoreductase (side-chain-cleaving) (R03933), EC 1.14.15.6
   Oxygen + 2 H+ + 2 Reduced adrenal ferredoxin + 20alpha,22beta-Dihydroxycholesterol <=> 2 H2O + 2 Oxidized adrenal ferredoxin + Pregnenolone + 4-Methylpentanal  (system)
   Genes: COCSADRAFT_144700 or COCSADRAFT_99931 or COCSADRAFT_143540 or COCSADRAFT_37040 or COCSADRAFT_155635 or COCSADRAFT_135263
   Note: Included by getKEGGModelForOrganism (using HMMs)

4. 20alpha-hydroxycholesterol:oxygen oxidoreductase (side-chain-cleaving) (R04854), EC 1.14.15.6
   Oxygen + 2 H+ + 2 Reduced adrenal ferredoxin + 20alpha-Hydroxycholesterol <=> H2O + 2 Oxidized adrenal ferredoxin + 20alpha,22beta-Dihydroxycholesterol  (system)
   Genes: COCSADRAFT_144700 or COCSADRAFT_99931 or COCSADRAFT_143540 or COCSADRAFT_37040 or COCSADRAFT_155635 or COCSADRAFT_135263
   Note: Included by getKEGGModelForOrganism (using HMMs)

5. 22beta-hydroxycholesterol:oxygen oxidoreductase (side-chain-cleaving) (R04855), EC 1.14.15.6
   Oxygen + 2 H+ + 2 Reduced adrenal ferredoxin + 22(R)-Hydroxycholesterol <=> H2O + 2 Oxidized adrenal ferredoxin + 20alpha,22beta-Dihydroxycholesterol  (system)
   Genes: COCSADRAFT_144700 or COCSADRAFT_99931 or COCSADRAFT_143540 or COCSADRAFT_37040 or COCSADRAFT_155635 or COCSADRAFT_135263
   Note: Included by getKEGGModelForOrganism (using HMMs)

6. pregnenolone:NAD+ 3-oxidoreductase (R02216), EC 1.1.1.145, 5.3.3.1
   NAD+ + Pregnenolone <=> NADH + H+ + Progesterone  (system)
   Genes: COCSADRAFT_145696 or COCSADRAFT_162726
   Note: Included by getKEGGModelForOrganism (using HMMs)

7. 20alpha-hydroxy-4-pregnen-3-one:NAD+ 20-oxidoreductase (R02207), EC 1.1.1.149
   NAD+ + 20alpha-Hydroxy-4-pregnen-3-one <=> NADH + H+ + Progesterone  (system)
   Genes: COCSADRAFT_190646 or COCSADRAFT_28095 or COCSADRAFT_32054 or COCSADRAFT_41905 or COCSADRAFT_89350 or COCSADRAFT_90781 or COCSADRAFT_238671
   Note: Included by getKEGGModelForOrganism (using HMMs)

8. 5alpha-pregnane-3,20-dione:NADP+ delta4-oxidoreductase (R02208), EC 1.3.1.22
   NADP+ + 5alpha-Pregnane-3,20-dione <=> NADPH + H+ + Progesterone  (system)
   Genes: COCSADRAFT_40465 or COCSADRAFT_40094
   Note: Included by getKEGGModelForOrganism (using HMMs)

9. 20alpha-hydroxy-4-pregnen-3-one:NADP+ 20-oxidoreductase (R02209), EC 1.1.1.149
   NADP+ + 20alpha-Hydroxy-4-pregnen-3-one <=> NADPH + H+ + Progesterone  (system)
   Genes: COCSADRAFT_190646 or COCSADRAFT_28095 or COCSADRAFT_32054 or COCSADRAFT_41905 or COCSADRAFT_89350 or COCSADRAFT_90781 or COCSADRAFT_238671
   Note: Included by getKEGGModelForOrganism (using HMMs)

10. progesterone,NADPH-hemoprotein reductase:oxygen oxidoreductase (17alpha-hydroxylating) (R02211), EC 1.14.14.19
   Oxygen + Progesterone + [Reduced NADPH---hemoprotein reductase] <=> H2O + 17alpha-Hydroxyprogesterone + [Oxidized NADPH---hemoprotein reductase]  (system)
   Genes: COCSADRAFT_90707 or COCSADRAFT_144700 or COCSADRAFT_81362 or COCSADRAFT_241315 or COCSADRAFT_170769 or COCSADRAFT_38535 or COCSADRAFT_349154 or COCSADRAFT_76274 or COCSADRAFT_348415 or COCSADRAFT_200558
   Note: Included by getKEGGModelForOrganism (using HMMs)

11. 17alpha,20alpha-dihydroxypregn-4-en-3-one:NADP+ 20-oxidoreductase (R03325), EC 1.1.1.149
   NADPH + H+ + 17alpha-Hydroxyprogesterone => NADP+ + 17alpha,20alpha-Dihydroxypregn-4-en-3-one  (system)
   Genes: COCSADRAFT_190646 or COCSADRAFT_28095 or COCSADRAFT_32054 or COCSADRAFT_41905 or COCSADRAFT_89350 or COCSADRAFT_90781 or COCSADRAFT_238671
   Note: Included by getKEGGModelForOrganism (using HMMs)

12. 17alpha-hydroxyprogesterone,NADPH-hemoprotein reductase:oxygen oxidoreductase (21-hydroxylating) (R03326), EC 1.14.14.16
   Oxygen + 17alpha-Hydroxyprogesterone + [Reduced NADPH---hemoprotein reductase] <=> H2O + [Oxidized NADPH---hemoprotein reductase] + 11-Deoxycortisol  (system)
   Genes: COCSADRAFT_90707 or COCSADRAFT_144700 or COCSADRAFT_81362 or COCSADRAFT_241315 or COCSADRAFT_170769 or COCSADRAFT_38535 or COCSADRAFT_349154 or COCSADRAFT_76274
   Note: Included by getKEGGModelForOrganism (using HMMs)

13. progesterone,NADPH-hemoprotein reductase:oxygen oxidoreductase (21-hydroxylating) (R02213), EC 1.14.14.16
   Oxygen + Progesterone + [Reduced NADPH---hemoprotein reductase] <=> H2O + [Oxidized NADPH---hemoprotein reductase] + 11-Deoxycorticosterone  (system)
   Genes: COCSADRAFT_90707 or COCSADRAFT_144700 or COCSADRAFT_81362 or COCSADRAFT_241315 or COCSADRAFT_170769 or COCSADRAFT_38535 or COCSADRAFT_349154 or COCSADRAFT_76274
   Note: Included by getKEGGModelForOrganism (using HMMs)

14. 21-deoxycortisol,NADPH-hemoprotein reductase:oxygen oxidoreductase (21-hydroxylating) (R02838), EC 1.14.14.16
   Oxygen + [Reduced NADPH---hemoprotein reductase] + 21-Deoxycortisol <=> H2O + Cortisol + [Oxidized NADPH---hemoprotein reductase]  (system)
   Genes: COCSADRAFT_90707 or COCSADRAFT_144700 or COCSADRAFT_81362 or COCSADRAFT_241315 or COCSADRAFT_170769 or COCSADRAFT_38535 or COCSADRAFT_349154 or COCSADRAFT_76274
   Note: Included by getKEGGModelForOrganism (using HMMs)

15. 11beta,17alpha,21-trihydroxy-5beta-pregnane-3,20-dione:NADP+ delta4-oxidoreductase; (R02841), EC 1.3.1.3
   NADP+ + Dihydrocortisol <=> NADPH + H+ + Cortisol  (system)
   Genes: COCSADRAFT_190646 or COCSADRAFT_28095 or COCSADRAFT_32054 or COCSADRAFT_41905 or COCSADRAFT_90781 or COCSADRAFT_238671
   Note: Included by getKEGGModelForOrganism (using HMMs)

16. pregnenolone,NADPH-hemoprotein reductase:oxygen oxidoreductase (17alpha-hydroxylating) (R03783), EC 1.14.14.19
   Oxygen + Pregnenolone + [Reduced NADPH---hemoprotein reductase] <=> H2O + [Oxidized NADPH---hemoprotein reductase] + 17alpha-Hydroxypregnenolone  (system)
   Genes: COCSADRAFT_90707 or COCSADRAFT_144700 or COCSADRAFT_81362 or COCSADRAFT_241315 or COCSADRAFT_170769 or COCSADRAFT_38535 or COCSADRAFT_349154 or COCSADRAFT_76274 or COCSADRAFT_348415 or COCSADRAFT_200558
   Note: Included by getKEGGModelForOrganism (using HMMs)

17. 11beta-hydroxyprogesterone,NADPH-hemoprotein reductase:oxygen oxidoreductase (21-hydroxylating) (R03849), EC 1.14.14.16
   Oxygen + [Reduced NADPH---hemoprotein reductase] + 11beta-Hydroxyprogesterone <=> H2O + Corticosterone + [Oxidized NADPH---hemoprotein reductase]  (system)
   Genes: COCSADRAFT_90707 or COCSADRAFT_144700 or COCSADRAFT_81362 or COCSADRAFT_241315 or COCSADRAFT_170769 or COCSADRAFT_38535 or COCSADRAFT_349154 or COCSADRAFT_76274
   Note: Included by getKEGGModelForOrganism (using HMMs)

18. 11beta-hydroxyprogesterone,NADPH-hemoprotein reductase:oxygen oxidoreductase (17alpha-hydroxylating) (R04852), EC 1.14.14.19
   H2O + [Oxidized NADPH---hemoprotein reductase] + 21-Deoxycortisol <=> Oxygen + [Reduced NADPH---hemoprotein reductase] + 11beta-Hydroxyprogesterone  (system)
   Genes: COCSADRAFT_90707 or COCSADRAFT_144700 or COCSADRAFT_81362 or COCSADRAFT_241315 or COCSADRAFT_170769 or COCSADRAFT_38535 or COCSADRAFT_349154 or COCSADRAFT_76274 or COCSADRAFT_348415 or COCSADRAFT_200558
   Note: Included by getKEGGModelForOrganism (using HMMs)

19. pregnenolone,NADPH-hemoprotein reductase:oxygen oxidoreductase (21-hydroxylating) (R03784), EC 1.14.14.16
   Oxygen + Pregnenolone + [Reduced NADPH---hemoprotein reductase] => H2O + [Oxidized NADPH---hemoprotein reductase] + 21-Hydroxypregnenolone  (system)
   Genes: COCSADRAFT_90707 or COCSADRAFT_144700 or COCSADRAFT_81362 or COCSADRAFT_241315 or COCSADRAFT_170769 or COCSADRAFT_38535 or COCSADRAFT_349154 or COCSADRAFT_76274
   Note: Included by getKEGGModelForOrganism (using HMMs)

20. 17alpha-hydroxypregnenolone,NADPH---hemoprotein reductase:oxygen oxidoreductase (17alpha-hydroxylating, acetate-releasing) (R08517), EC 1.14.14.32
   Oxygen + [Reduced NADPH---hemoprotein reductase] + 17alpha-Hydroxypregnenolone <=> H2O + Acetate + Dehydroepiandrosterone + [Oxidized NADPH---hemoprotein reductase]  (system)
   Genes: COCSADRAFT_90707 or COCSADRAFT_144700 or COCSADRAFT_81362 or COCSADRAFT_241315 or COCSADRAFT_170769 or COCSADRAFT_38535 or COCSADRAFT_349154 or COCSADRAFT_76274 or COCSADRAFT_348415 or COCSADRAFT_200558
   Note: Included by getKEGGModelForOrganism (using HMMs)

21. 17alpha-hydroxyprogesterone,NADPH---hemoprotein reductase:oxygen oxidoreductase (17alpha-hydroxylating, acetate-releasing) (R08518), EC 1.14.14.32
   Oxygen + 17alpha-Hydroxyprogesterone + [Reduced NADPH---hemoprotein reductase] <=> H2O + Acetate + Androstenedione + [Oxidized NADPH---hemoprotein reductase]  (system)
   Genes: COCSADRAFT_90707 or COCSADRAFT_144700 or COCSADRAFT_81362 or COCSADRAFT_241315 or COCSADRAFT_170769 or COCSADRAFT_38535 or COCSADRAFT_349154 or COCSADRAFT_76274 or COCSADRAFT_348415 or COCSADRAFT_200558
   Note: Included by getKEGGModelForOrganism (using HMMs)

22. 5alpha-pregnane-3alpha,17alpha-diol-20-one,NADPH---hemoprotein reductase:oxygen oxidoreductase (17alpha-hydroxylating, acetate-releasing) (R13218), EC 1.14.14.32
   Oxygen + [Reduced NADPH---hemoprotein reductase] + 5alpha-Pregnane-3alpha,17alpha-diol-20-one <=> H2O + Acetate + Androsterone + [Oxidized NADPH---hemoprotein reductase]  (system)
   Genes: COCSADRAFT_90707 or COCSADRAFT_144700 or COCSADRAFT_81362 or COCSADRAFT_241315 or COCSADRAFT_170769 or COCSADRAFT_38535 or COCSADRAFT_349154 or COCSADRAFT_76274 or COCSADRAFT_348415 or COCSADRAFT_200558
   Note: Included by getKEGGModelForOrganism (using HMMs)

23. 21-deoxycortisol,NADPH---hemoprotein reductase:oxygen oxidoreductase (17alpha-hydroxylating, acetate-releasing) (R13460), EC 1.14.14.32
   Oxygen + [Reduced NADPH---hemoprotein reductase] + 21-Deoxycortisol <=> H2O + Acetate + [Oxidized NADPH---hemoprotein reductase] + 11beta-Hydroxyandrost-4-ene-3,17-dione  (system)
   Genes: COCSADRAFT_90707 or COCSADRAFT_144700 or COCSADRAFT_81362 or COCSADRAFT_241315 or COCSADRAFT_170769 or COCSADRAFT_38535 or COCSADRAFT_349154 or COCSADRAFT_76274 or COCSADRAFT_348415 or COCSADRAFT_200558
   Note: Included by getKEGGModelForOrganism (using HMMs)

24. 5alpha-pregnane-3,20-dione,NADPH---hemoprotein reductase:oxygen oxidoreductase (17alpha-hydroxylating) (R13212), EC 1.14.14.19
   Oxygen + [Reduced NADPH---hemoprotein reductase] + 5alpha-Pregnane-3,20-dione <=> H2O + [Oxidized NADPH---hemoprotein reductase] + 5alpha-Pregnan-17alpha-ol-3,20-dione  (system)
   Genes: COCSADRAFT_90707 or COCSADRAFT_144700 or COCSADRAFT_81362 or COCSADRAFT_241315 or COCSADRAFT_170769 or COCSADRAFT_38535 or COCSADRAFT_349154 or COCSADRAFT_76274 or COCSADRAFT_348415 or COCSADRAFT_200558
   Note: Included by getKEGGModelForOrganism (using HMMs)

25. allopregnanolone,NADPH---hemoprotein reductase:oxygen oxidoreductase (17alpha-hydroxylating) (R13213), EC 1.14.14.19
   Oxygen + [Reduced NADPH---hemoprotein reductase] + Allopregnanolone <=> H2O + [Oxidized NADPH---hemoprotein reductase] + 5alpha-Pregnane-3alpha,17alpha-diol-20-one  (system)
   Genes: COCSADRAFT_90707 or COCSADRAFT_144700 or COCSADRAFT_81362 or COCSADRAFT_241315 or COCSADRAFT_170769 or COCSADRAFT_38535 or COCSADRAFT_349154 or COCSADRAFT_76274 or COCSADRAFT_348415 or COCSADRAFT_200558
   Note: Included by getKEGGModelForOrganism (using HMMs)

26. 5alpha-pregnane-3alpha,17alpha-diol-20-one:NAD+ oxidoreductase (R13216), EC 1.1.1.239, 1.1.1.357
   NADH + H+ + 5alpha-Pregnan-17alpha-ol-3,20-dione <=> NAD+ + 5alpha-Pregnane-3alpha,17alpha-diol-20-one  (system)
   Genes: COCSADRAFT_190646 or COCSADRAFT_28095 or COCSADRAFT_32054 or COCSADRAFT_90781 or COCSADRAFT_238671 or COCSADRAFT_182842
   Note: Included by getKEGGModelForOrganism (using HMMs)

27. 5alpha-pregnane-3alpha,17alpha-diol-20-one:NADP+ 3-oxidoreductase (R13217), EC 1.1.1.357
   NADPH + H+ + 5alpha-Pregnan-17alpha-ol-3,20-dione <=> NADP+ + 5alpha-Pregnane-3alpha,17alpha-diol-20-one  (system)
   Genes: COCSADRAFT_190646 or COCSADRAFT_28095 or COCSADRAFT_32054 or COCSADRAFT_90781 or COCSADRAFT_238671
   Note: Included by getKEGGModelForOrganism (using HMMs)

28. 5alpha-pregnan-17alpha-ol-3,20-dione:NADP+ Delta4-oxidoreductase (R13215), EC 1.3.1.22
   NADP+ + 5alpha-Pregnan-17alpha-ol-3,20-dione <=> NADPH + H+ + 17alpha-Hydroxyprogesterone  (system)
   Genes: COCSADRAFT_40465
   Note: Included by getKEGGModelForOrganism (using HMMs)

29. 17alpha-hydroxypregnenolone:NAD+ 3-oxidoreductase (R03327), EC 1.1.1.145, 5.3.3.1
   NAD+ + 17alpha-Hydroxypregnenolone <=> NADH + H+ + 17alpha-Hydroxyprogesterone  (system)
   Genes: COCSADRAFT_145696 or COCSADRAFT_162726
   Note: Included by getKEGGModelForOrganism (using HMMs)

30. 11beta,17beta-dihydroxy-4-androsten-3-one:NAD+ 17-oxidoreductase (R08945), EC 1.1.1.62
   NADH + H+ + 11beta-Hydroxyandrost-4-ene-3,17-dione => NAD+ + 11beta,17beta-Dihydroxy-4-androsten-3-one  (system)
   Genes: COCSADRAFT_180729 or COCSADRAFT_81667 or COCSADRAFT_182842 or COCSADRAFT_34448 or COCSADRAFT_88402
   Note: Included by getKEGGModelForOrganism (using HMMs)

31. 11beta,17beta-dihydroxy-4-androsten-3-one:NADP+ 17-oxidoreductase (R08980), EC 1.1.1.62
   NADPH + H+ + 11beta-Hydroxyandrost-4-ene-3,17-dione => NADP+ + 11beta,17beta-Dihydroxy-4-androsten-3-one  (system)
   Genes: COCSADRAFT_180729 or COCSADRAFT_81667 or COCSADRAFT_182842 or COCSADRAFT_34448 or COCSADRAFT_88402
   Note: Included by getKEGGModelForOrganism (using HMMs)

32. androsterone:NAD+ oxidoreductase (R02476), EC 1.1.1.50, 1.1.1.209, 1.1.1.213, 1.1.1.239
   NAD+ + Androsterone <=> NADH + H+ + 5alpha-Androstane-3,17-dione  (system)
   Genes: COCSADRAFT_190646 or COCSADRAFT_28095 or COCSADRAFT_32054 or COCSADRAFT_90781 or COCSADRAFT_238671 or COCSADRAFT_182842
   Note: Included by getKEGGModelForOrganism (using HMMs)

33. androsterone:NADP+ oxidoreductase (R02477), EC 1.1.1.50, 1.1.1.209, 1.1.1.213, 1.1.1.357
   NADP+ + Androsterone <=> NADPH + H+ + 5alpha-Androstane-3,17-dione  (system)
   Genes: COCSADRAFT_190646 or COCSADRAFT_28095 or COCSADRAFT_32054 or COCSADRAFT_90781 or COCSADRAFT_238671
   Note: Included by getKEGGModelForOrganism (using HMMs)

34. 5alpha-androstane-3,17-dione:NADP+ delta4-oxidoreductase (R10242), EC 1.3.1.22
   NADP+ + 5alpha-Androstane-3,17-dione <=> NADPH + H+ + Androstenedione  (system)
   Genes: COCSADRAFT_40465 or COCSADRAFT_40094
   Note: Included by getKEGGModelForOrganism (using HMMs)

35. 5beta-androstane-3,17-dione:NADP+ 4,5-oxidoreductase (R01835), EC 1.3.1.3
   NADPH + H+ + Androstenedione => NADP+ + 5beta-Androstane-3,17-dione  (system)
   Genes: COCSADRAFT_190646 or COCSADRAFT_28095 or COCSADRAFT_32054 or COCSADRAFT_41905 or COCSADRAFT_90781 or COCSADRAFT_238671
   Note: Included by getKEGGModelForOrganism (using HMMs)

36. 3alpha-hydroxy-5beta-androstan-17-one:NAD+ oxidoreductase (B-specific) (R04309), EC 1.1.1.50, 1.1.1.152
   NADH + H+ + 5beta-Androstane-3,17-dione => NAD+ + Etiocholanolone  (system)
   Genes: COCSADRAFT_190646 or COCSADRAFT_28095 or COCSADRAFT_32054 or COCSADRAFT_90781 or COCSADRAFT_238671
   Note: Included by getKEGGModelForOrganism (using HMMs)

37. 3alpha-hydroxy-5beta-androstan-17-one:NADP+ oxidoreductase (B-specific) (R04310), EC 1.1.1.50
   NADPH + H+ + 5beta-Androstane-3,17-dione => NADP+ + Etiocholanolone  (system)
   Genes: COCSADRAFT_190646 or COCSADRAFT_28095 or COCSADRAFT_32054 or COCSADRAFT_90781 or COCSADRAFT_238671
   Note: Included by getKEGGModelForOrganism (using HMMs)

38. testosterone:NAD+ 17-oxidoreductase (R01836), EC 1.1.1.51, 1.1.1.239
   NAD+ + Testosterone <=> NADH + H+ + Androstenedione  (system)
   Genes: COCSADRAFT_190646 or COCSADRAFT_28095 or COCSADRAFT_32054 or COCSADRAFT_41905 or COCSADRAFT_89350 or COCSADRAFT_90781 or COCSADRAFT_238671 or COCSADRAFT_180729 or COCSADRAFT_81667 or COCSADRAFT_182842 or COCSADRAFT_34448
   Note: Included by getKEGGModelForOrganism (using HMMs)

39. 3beta-hydroxyandrost-5-en-17-one:NAD+ 3-oxidoreductase/delta5-delta-4 isomerase (R01837), EC 1.1.1.145, 5.3.3.1
   NAD+ + Dehydroepiandrosterone <=> NADH + H+ + Androstenedione  (system)
   Genes: COCSADRAFT_145696 or COCSADRAFT_162726
   Note: Included by getKEGGModelForOrganism (using HMMs)

40. testosterone:NADP+ 17-oxidoreductase (R01838), EC 1.1.1.51, 1.1.1.64
   NADP+ + Testosterone <=> NADPH + H+ + Androstenedione  (system)
   Genes: COCSADRAFT_190646 or COCSADRAFT_28095 or COCSADRAFT_32054 or COCSADRAFT_41905 or COCSADRAFT_89350 or COCSADRAFT_90781 or COCSADRAFT_238671 or COCSADRAFT_88402
   Note: Included by getKEGGModelForOrganism (using HMMs)

41. dihydrotestosterone:NADP+ 17-oxidoreductase (R13220), EC 1.1.1.51, 1.1.1.64
   NADPH + H+ + 5alpha-Androstane-3,17-dione <=> NADP+ + Dihydrotestosterone  (system)
   Genes: COCSADRAFT_190646 or COCSADRAFT_28095 or COCSADRAFT_32054 or COCSADRAFT_41905 or COCSADRAFT_89350 or COCSADRAFT_90781 or COCSADRAFT_238671 or COCSADRAFT_88402
   Note: Included by getKEGGModelForOrganism (using HMMs)

42. dihydrotestosterone:NADP+ delta4-oxidoreductase (R02497), EC 1.3.1.22
   NADP+ + Dihydrotestosterone <=> NADPH + H+ + Testosterone  (system)
   Genes: COCSADRAFT_40465 or COCSADRAFT_40094
   Note: Included by getKEGGModelForOrganism (using HMMs)

43. 5beta-dihydrotestosterone:NADP+ 4,5-oxidoreductase (R02498), EC 1.3.1.3
   NADPH + H+ + Testosterone => NADP+ + 5beta-Dihydrotestosterone  (system)
   Genes: COCSADRAFT_190646 or COCSADRAFT_28095 or COCSADRAFT_32054 or COCSADRAFT_41905 or COCSADRAFT_90781 or COCSADRAFT_238671
   Note: Included by getKEGGModelForOrganism (using HMMs)

44. testosterone delta5-delat4-isomerase; (R02499), EC 1.1.1.145, 5.3.3.1
   NADH + H+ + Testosterone <=> NAD+ + Androstenediol  (system)
   Genes: COCSADRAFT_145696 or COCSADRAFT_162726
   Note: Included by getKEGGModelForOrganism (using HMMs)

45. androst-5-ene-3beta,17beta-diol:NAD+ oxidoreductase (R03406), EC 1.1.1.51
   NAD+ + Androstenediol <=> NADH + H+ + Dehydroepiandrosterone  (system)
   Genes: COCSADRAFT_190646 or COCSADRAFT_28095 or COCSADRAFT_32054 or COCSADRAFT_41905 or COCSADRAFT_89350 or COCSADRAFT_90781 or COCSADRAFT_238671
   Note: Included by getKEGGModelForOrganism (using HMMs)

46. 3beta-hydroxyandrost-5-en-17-one 3-sulfate sulfohydrolase (R03404), EC 3.1.6.2
   H2O + Dehydroepiandrosterone sulfate <=> Sulfate + Dehydroepiandrosterone  (system)
   Genes: COCSADRAFT_33247
   Note: Included by getKEGGModelForOrganism (using HMMs)

47. cholesterol-sulfate sulfohydrolase; (R08941), EC 3.1.6.2
   Sulfate + Cholesterol <=> H2O + Cholesterol sulfate  (system)
   Genes: COCSADRAFT_33247
   Note: Included by getKEGGModelForOrganism (using HMMs)

48. pregnenolone-sulfate sulfohydrolase; (R08942), EC 3.1.6.2
   Sulfate + Pregnenolone <=> H2O + 3beta-Hydroxypregn-5-en-20-one sulfate  (system)
   Genes: COCSADRAFT_33247
   Note: Included by getKEGGModelForOrganism (using HMMs)

49. androst-5-ene-3beta,17beta-diol:NADP+ oxidoreductase (R03407), EC 1.1.1.51
   NADP+ + Androstenediol <=> NADPH + H+ + Dehydroepiandrosterone  (system)
   Genes: COCSADRAFT_190646 or COCSADRAFT_28095 or COCSADRAFT_32054 or COCSADRAFT_41905 or COCSADRAFT_89350 or COCSADRAFT_90781 or COCSADRAFT_238671
   Note: Included by getKEGGModelForOrganism (using HMMs)

50. rxn02448 (R03408), EC 1.14.14.1, 1.14.14.-
   NADPH + Oxygen + H+ + Dehydroepiandrosterone <=> H2O + NADP+ + 16alpha-Hydroxydehydroepiandrosterone  (system)
   Genes: COCSADRAFT_204412 or COCSADRAFT_90707 or COCSADRAFT_144700 or COCSADRAFT_81362 or COCSADRAFT_241315 or COCSADRAFT_170769 or COCSADRAFT_214700 or COCSADRAFT_38535 or COCSADRAFT_349154 or COCSADRAFT_348415 or COCSADRAFT_200558 or COCSADRAFT_99931 or COCSADRAFT_143540 or COCSADRAFT_37040 or COCSADRAFT_188512 or COCSADRAFT_34883 or COCSADRAFT_185915 or COCSADRAFT_149435 or COCSADRAFT_176329 or COCSADRAFT_202450 or COCSADRAFT_135263 or COCSADRAFT_21313
   Note: Included by getKEGGModelForOrganism (using HMMs)

51. 16alpha-hydroxyandrost-4-ene-3,17-dione delta5-delat4-isomerase; (R04678), EC 1.1.1.145, 5.3.3.1
   NAD+ + 16alpha-Hydroxydehydroepiandrosterone => NADH + H+ + 16alpha-Hydroxyandrost-4-ene-3,17-dione  (system)
   Genes: COCSADRAFT_145696 or COCSADRAFT_162726
   Note: Included by getKEGGModelForOrganism (using HMMs)

52. dehydroepiandrosterone,NADPH-hemoprotein reductase:oxygen oxidoreductase (7alpha-hydroxylating) (R08961), EC 1.14.14.23
   Oxygen + Dehydroepiandrosterone + [Reduced NADPH---hemoprotein reductase] => H2O + [Oxidized NADPH---hemoprotein reductase] + 7alpha-Hydroxydehydroepiandrosterone  (system)
   Genes: COCSADRAFT_343799
   Note: Included by getKEGGModelForOrganism (using HMMs)

53. androstan-3alpha,17beta-diol:NAD+ oxidoreductase (R04330), EC 1.1.1.53, 1.1.1.239, 1.1.1.357
   NAD+ + Androstan-3alpha,17beta-diol <=> NADH + H+ + Dihydrotestosterone  (system)
   Genes: COCSADRAFT_28095 or COCSADRAFT_32054 or COCSADRAFT_90781 or COCSADRAFT_238671 or COCSADRAFT_182842
   Note: Included by getKEGGModelForOrganism (using HMMs)

54. androstan-3alpha,17beta-diol:NADP+ oxidoreductase (R08963), EC 1.1.1.50, 1.1.1.357
   NADP+ + Androstan-3alpha,17beta-diol <=> NADPH + H+ + Dihydrotestosterone  (system)
   Genes: COCSADRAFT_190646 or COCSADRAFT_28095 or COCSADRAFT_32054 or COCSADRAFT_90781 or COCSADRAFT_238671
   Note: Included by getKEGGModelForOrganism (using HMMs)

55. dihydrotestosterone:NAD+ 17-oxidoreductase (R13221), EC 1.1.1.51
   NADH + H+ + 5alpha-Androstane-3,17-dione <=> NAD+ + Dihydrotestosterone  (system)
   Genes: COCSADRAFT_190646 or COCSADRAFT_28095 or COCSADRAFT_32054 or COCSADRAFT_41905 or COCSADRAFT_89350 or COCSADRAFT_90781 or COCSADRAFT_238671
   Note: Included by getKEGGModelForOrganism (using HMMs)

56. R13039, EC 1.1.1.51, 1.1.1.-
   NAD+ + Androstan-3alpha,17beta-diol <=> NADH + H+ + Androsterone  (system)
   Genes: COCSADRAFT_190646 or COCSADRAFT_28095 or COCSADRAFT_32054 or COCSADRAFT_41905 or COCSADRAFT_89350 or COCSADRAFT_90781 or COCSADRAFT_238671 or COCSADRAFT_132964 or COCSADRAFT_84746 or COCSADRAFT_41309 or COCSADRAFT_39728
   Note: Included by getKEGGModelForOrganism (using HMMs)

57. androstan-3alpha,17beta-diol:NADP+ 17-oxidoreductase (R13219), EC 1.1.1.51, 1.1.1.64
   NADPH + H+ + Androsterone <=> NADP+ + Androstan-3alpha,17beta-diol  (system)
   Genes: COCSADRAFT_190646 or COCSADRAFT_28095 or COCSADRAFT_32054 or COCSADRAFT_41905 or COCSADRAFT_89350 or COCSADRAFT_90781 or COCSADRAFT_238671 or COCSADRAFT_88402
   Note: Included by getKEGGModelForOrganism (using HMMs)

58. 21-hydroxypregnenolone:NAD+ 3-oxidoreductase (R04163), EC 1.1.1.145, 5.3.3.1
   NAD+ + 21-Hydroxypregnenolone => NADH + H+ + 11-Deoxycorticosterone  (system)
   Genes: COCSADRAFT_145696 or COCSADRAFT_162726
   Note: Included by getKEGGModelForOrganism (using HMMs)

59. 5alpha-dihydrodeoxycorticosterone:NADP+ delta4-oxidoreductase (R08954), EC 1.3.1.22
   NADPH + H+ + 11-Deoxycorticosterone => NADP+ + 5alpha-Dihydrodeoxycorticosterone  (system)
   Genes: COCSADRAFT_40465 or COCSADRAFT_40094
   Note: Included by getKEGGModelForOrganism (using HMMs)

60. 3alpha,21-dihydroxy-5alpha-pregnan-20-one:NADP+ 3-oxidoreductase (A-specific) (R08955), EC 1.1.1.213
   NADPH + H+ + 5alpha-Dihydrodeoxycorticosterone => NADP+ + Allotetrahydrodeoxycorticosterone  (system)
   Genes: COCSADRAFT_190646 or COCSADRAFT_28095 or COCSADRAFT_32054 or COCSADRAFT_41905 or COCSADRAFT_89350 or COCSADRAFT_90781 or COCSADRAFT_238671
   Note: Included by getKEGGModelForOrganism (using HMMs)

61. 17alpha-hydroxypregnenolone,NADPH-hemoprotein reductase:oxygen oxidoreductase (21-hydroxylating) (R04675), EC 1.14.14.16
   Oxygen + [Reduced NADPH---hemoprotein reductase] + 17alpha-Hydroxypregnenolone => H2O + [Oxidized NADPH---hemoprotein reductase] + 17alpha,21-Dihydroxypregnenolone  (system)
   Genes: COCSADRAFT_90707 or COCSADRAFT_144700 or COCSADRAFT_81362 or COCSADRAFT_241315 or COCSADRAFT_170769 or COCSADRAFT_38535 or COCSADRAFT_349154 or COCSADRAFT_76274
   Note: Included by getKEGGModelForOrganism (using HMMs)

62. 11-deoxycortisol delta5-delat4-isomerase; (R04849), EC 1.1.1.145, 5.3.3.1
   NAD+ + 17alpha,21-Dihydroxypregnenolone => NADH + H+ + 11-Deoxycortisol  (system)
   Genes: COCSADRAFT_145696 or COCSADRAFT_162726
   Note: Included by getKEGGModelForOrganism (using HMMs)

63. 20alpha-hydroxycholesterol,NADPH-hemoprotein reductase:oxygen oxidoreductase (17alpha-hydroxylating) (R04853), EC 1.14.14.19
   Oxygen + [Reduced NADPH---hemoprotein reductase] + 20alpha-Hydroxycholesterol => H2O + [Oxidized NADPH---hemoprotein reductase] + 17alpha,20alpha-Dihydroxycholesterol  (system)
   Genes: COCSADRAFT_90707 or COCSADRAFT_144700 or COCSADRAFT_81362 or COCSADRAFT_241315 or COCSADRAFT_170769 or COCSADRAFT_38535 or COCSADRAFT_349154 or COCSADRAFT_76274 or COCSADRAFT_348415 or COCSADRAFT_200558
   Note: Included by getKEGGModelForOrganism (using HMMs)

64. 17alpha,20alpha-dihydroxycholesterol:oxygen oxidoreductase (side-chain-cleaving) (R04676), EC 1.14.15.6
   2 Oxygen + 4 H+ + 4 Reduced adrenal ferredoxin + 17alpha,20alpha-Dihydroxycholesterol => 3 H2O + 4 Oxidized adrenal ferredoxin + 4-Methylpentanal + 17alpha-Hydroxypregnenolone  (system)
   Genes: COCSADRAFT_144700 or COCSADRAFT_99931 or COCSADRAFT_143540 or COCSADRAFT_37040 or COCSADRAFT_155635 or COCSADRAFT_135263
   Note: Included by getKEGGModelForOrganism (using HMMs)

65. 5beta-pregnane-3,20-dione:(acceptor) delta4-oxidoreductase (R02215), EC 1.3.99.6
   Acceptor + 5beta-Pregnane-3,20-dione <=> Reduced acceptor + Progesterone  (system)
   Genes: COCSADRAFT_190646 or COCSADRAFT_28095 or COCSADRAFT_32054 or COCSADRAFT_41905 or COCSADRAFT_90781 or COCSADRAFT_238671
   Note: Included by getKEGGModelForOrganism (using HMMs)

66. 3-oxo-5beta-steroid:NADP+ delta4-oxidoreductase; (R02219), EC 1.3.1.3, 1.3.99.6
   NADPH + H+ + Progesterone <=> NADP+ + 5beta-Pregnane-3,20-dione  (system)
   Genes: COCSADRAFT_190646 or COCSADRAFT_28095 or COCSADRAFT_32054 or COCSADRAFT_41905 or COCSADRAFT_90781 or COCSADRAFT_238671
   Note: Included by getKEGGModelForOrganism (using HMMs)

67. 3alpha-hydroxy-5beta-pregnane-20-one:NAD+ oxidoreductase (B-specific) (R04845), EC 1.1.1.50
   NAD+ + Pregnanolone <=> NADH + H+ + 5beta-Pregnane-3,20-dione  (system)
   Genes: COCSADRAFT_190646 or COCSADRAFT_28095 or COCSADRAFT_32054 or COCSADRAFT_90781 or COCSADRAFT_238671
   Note: Included by getKEGGModelForOrganism (using HMMs)

68. 3alpha-hydroxy-5beta-pregnane-20-one:NADP+ oxidoreductase (B-specific) (R04846), EC 1.1.1.50
   NADP+ + Pregnanolone <=> NADPH + H+ + 5beta-Pregnane-3,20-dione  (system)
   Genes: COCSADRAFT_190646 or COCSADRAFT_28095 or COCSADRAFT_32054 or COCSADRAFT_90781 or COCSADRAFT_238671
   Note: Included by getKEGGModelForOrganism (using HMMs)

69. pregnenolone,NADPH:oxygen oxidoreductase (7alpha-hydroxylating) (R08943), EC 1.14.14.29
   NADPH + Oxygen + H+ + Pregnenolone => H2O + NADP+ + 7alpha-Hydroxypregnenolone  (system)
   Genes: COCSADRAFT_343799
   Note: Included by getKEGGModelForOrganism (using HMMs)

70. estradiol-17beta:NAD+ 17-oxidoreductase (R02352), EC 1.1.1.51, 1.1.1.62
   NAD+ + Estradiol-17beta <=> NADH + H+ + Estrone  (system)
   Genes: COCSADRAFT_190646 or COCSADRAFT_28095 or COCSADRAFT_32054 or COCSADRAFT_41905 or COCSADRAFT_89350 or COCSADRAFT_90781 or COCSADRAFT_238671 or COCSADRAFT_180729 or COCSADRAFT_81667 or COCSADRAFT_182842 or COCSADRAFT_34448 or COCSADRAFT_88402
   Note: Included by getKEGGModelForOrganism (using HMMs)

71. estradiol-17beta:NADP+ 17-oxidoreductase (R02353), EC 1.1.1.51, 1.1.1.62
   NADP+ + Estradiol-17beta <=> NADPH + H+ + Estrone  (system)
   Genes: COCSADRAFT_190646 or COCSADRAFT_28095 or COCSADRAFT_32054 or COCSADRAFT_41905 or COCSADRAFT_89350 or COCSADRAFT_90781 or COCSADRAFT_238671 or COCSADRAFT_180729 or COCSADRAFT_81667 or COCSADRAFT_182842 or COCSADRAFT_34448 or COCSADRAFT_88402
   Note: Included by getKEGGModelForOrganism (using HMMs)

72. rxn01694 (R02354), EC 1.14.14.1
   NADH + Oxygen + H+ + Estrone => H2O + NAD+ + 2-Hydroxyestrone  (system)
   Genes: COCSADRAFT_90707 or COCSADRAFT_144700 or COCSADRAFT_81362 or COCSADRAFT_241315 or COCSADRAFT_170769 or COCSADRAFT_214700 or COCSADRAFT_38535 or COCSADRAFT_349154
   Note: Included by getKEGGModelForOrganism (using HMMs)

73. S-adenosyl-L-methionine:2-hydroxyestrone O-methyltransferase (R04762), EC 2.1.1.6
   S-Adenosyl-L-methionine + 2-Hydroxyestrone => S-Adenosyl-L-homocysteine + 2-Methoxyestrone  (system)
   Genes: COCSADRAFT_122572
   Note: Included by getKEGGModelForOrganism (using HMMs)

74. rxn01695 (R02355), EC 1.14.14.1
   NADPH + Oxygen + H+ + Estrone => H2O + NADP+ + 2-Hydroxyestrone  (system)
   Genes: COCSADRAFT_90707 or COCSADRAFT_144700 or COCSADRAFT_81362 or COCSADRAFT_241315 or COCSADRAFT_170769 or COCSADRAFT_214700 or COCSADRAFT_38535 or COCSADRAFT_349154
   Note: Included by getKEGGModelForOrganism (using HMMs)

75. rxn01696 (R02356), EC 1.14.14.1, 1.14.14.-
   NADPH + Oxygen + H+ + Estrone <=> H2O + NADP+ + 16alpha-Hydroxyestrone  (system)
   Genes: COCSADRAFT_204412 or COCSADRAFT_99931 or COCSADRAFT_143540 or COCSADRAFT_37040 or COCSADRAFT_188512 or COCSADRAFT_34883 or COCSADRAFT_185915 or COCSADRAFT_149435 or COCSADRAFT_176329 or COCSADRAFT_202450 or COCSADRAFT_135263 or COCSADRAFT_21313
   Note: Included by getKEGGModelForOrganism (using HMMs)

76. estriol:NAD+ 17-oxidoreductase (R04681), EC 1.1.1.62
   NAD+ + Estriol <=> NADH + H+ + 16alpha-Hydroxyestrone  (system)
   Genes: COCSADRAFT_180729 or COCSADRAFT_81667 or COCSADRAFT_182842 or COCSADRAFT_34448 or COCSADRAFT_88402
   Note: Included by getKEGGModelForOrganism (using HMMs)

77. estriol:NADP+ 17-oxidoreductase (R04682), EC 1.1.1.62
   NADP+ + Estriol <=> NADPH + H+ + 16alpha-Hydroxyestrone  (system)
   Genes: COCSADRAFT_180729 or COCSADRAFT_81667 or COCSADRAFT_182842 or COCSADRAFT_34448 or COCSADRAFT_88402
   Note: Included by getKEGGModelForOrganism (using HMMs)

78. cortisol delta5-delat4-isomerase; (R02840), EC 1.1.1.145, 5.3.3.1
   NAD+ + 11beta,17alpha,21-Trihydroxypregnenolone => NADH + H+ + Cortisol  (system)
   Genes: COCSADRAFT_145696 or COCSADRAFT_162726
   Note: Included by getKEGGModelForOrganism (using HMMs)

79. rxn02214 (R03088), EC 1.14.14.1
   NADH + Oxygen + H+ + Estradiol-17beta => H2O + NAD+ + 2-Hydroxyestradiol  (system)
   Genes: COCSADRAFT_90707 or COCSADRAFT_144700 or COCSADRAFT_81362 or COCSADRAFT_241315 or COCSADRAFT_170769 or COCSADRAFT_38535 or COCSADRAFT_349154 or COCSADRAFT_76274 or COCSADRAFT_348415 or COCSADRAFT_200558
   Note: Included by getKEGGModelForOrganism (using HMMs)

80. rxn03260 (R04764), EC 2.1.1.6
   S-Adenosyl-L-methionine + 2-Hydroxyestradiol => S-Adenosyl-L-homocysteine + 2-Methoxy-17beta-estradiol  (system)
   Genes: COCSADRAFT_122572
   Note: Included by getKEGGModelForOrganism (using HMMs)

81. rxn02215 (R03089), EC 1.14.14.1
   NADPH + Oxygen + H+ + Estradiol-17beta <=> H2O + NADP+ + Estriol  (system)
   Genes: COCSADRAFT_90707 or COCSADRAFT_144700 or COCSADRAFT_81362 or COCSADRAFT_241315 or COCSADRAFT_170769 or COCSADRAFT_214700 or COCSADRAFT_38535 or COCSADRAFT_349154
   Note: Included by getKEGGModelForOrganism (using HMMs)

82. rxn02216 (R03090), EC 1.14.14.1
   NADPH + Oxygen + H+ + Estradiol-17beta => H2O + NADP+ + 2-Hydroxyestradiol  (system)
   Genes: COCSADRAFT_90707 or COCSADRAFT_144700 or COCSADRAFT_81362 or COCSADRAFT_241315 or COCSADRAFT_170769 or COCSADRAFT_38535 or COCSADRAFT_349154 or COCSADRAFT_76274 or COCSADRAFT_348415 or COCSADRAFT_200558
   Note: Included by getKEGGModelForOrganism (using HMMs)

83. 11beta,21-dihydroxy-3,20-oxo-5beta-pregnan-18-al:NADP+ delta4-oxidoreductase (R03713), EC 1.3.1.3
   NADPH + H+ + Aldosterone => NADP+ + 11beta,21-Dihydroxy-3,20-oxo-5beta-pregnan-18-al  (system)
   Genes: COCSADRAFT_190646 or COCSADRAFT_28095 or COCSADRAFT_32054 or COCSADRAFT_41905 or COCSADRAFT_90781 or COCSADRAFT_238671
   Note: Included by getKEGGModelForOrganism (using HMMs)

84. 3alpha,11beta,21-trihydroxy-20-oxo-5beta-pregnan-18-al:NAD+ oxidoreductase (B-specific) (R04835), EC 1.1.1.50
   NADH + H+ + 11beta,21-Dihydroxy-3,20-oxo-5beta-pregnan-18-al => NAD+ + 3alpha,11beta,21-Trihydroxy-20-oxo-5beta-pregnan-18-al  (system)
   Genes: COCSADRAFT_190646 or COCSADRAFT_28095 or COCSADRAFT_32054 or COCSADRAFT_90781 or COCSADRAFT_238671
   Note: Included by getKEGGModelForOrganism (using HMMs)

85. 3alpha,11beta,21-trihydroxy-20-oxo-5beta-pregnan-18-al:NADP+ oxidoreductase (B-specific) (R04836), EC 1.1.1.50
   NADPH + H+ + 11beta,21-Dihydroxy-3,20-oxo-5beta-pregnan-18-al => NADP+ + 3alpha,11beta,21-Trihydroxy-20-oxo-5beta-pregnan-18-al  (system)
   Genes: COCSADRAFT_190646 or COCSADRAFT_28095 or COCSADRAFT_32054 or COCSADRAFT_90781 or COCSADRAFT_238671
   Note: Included by getKEGGModelForOrganism (using HMMs)

86. urocortisone:NAD+ oxidoreductase (B-specific) (R04829), EC 1.1.1.50
   NAD+ + Tetrahydrocortisone <=> NADH + H+ + 17alpha,21-Dihydroxy-5beta-pregnane-3,11,20-trione  (system)
   Genes: COCSADRAFT_190646 or COCSADRAFT_28095 or COCSADRAFT_32054 or COCSADRAFT_90781 or COCSADRAFT_238671
   Note: Included by getKEGGModelForOrganism (using HMMs)

87. 17alpha,21-dihydroxy-5beta-pregnane-3,11,20-trione:NADP+ delta4-oxidoreductase (R02893), EC 1.3.1.3
   NADP+ + 17alpha,21-Dihydroxy-5beta-pregnane-3,11,20-trione <=> NADPH + H+ + Cortisone  (system)
   Genes: COCSADRAFT_190646 or COCSADRAFT_28095 or COCSADRAFT_32054 or COCSADRAFT_41905 or COCSADRAFT_90781 or COCSADRAFT_238671
   Note: Included by getKEGGModelForOrganism (using HMMs)

88. urocortisone:NADP+ oxidoreductase (B-specific) (R04830), EC 1.1.1.50
   NADP+ + Tetrahydrocortisone <=> NADPH + H+ + 17alpha,21-Dihydroxy-5beta-pregnane-3,11,20-trione  (system)
   Genes: COCSADRAFT_190646 or COCSADRAFT_28095 or COCSADRAFT_32054 or COCSADRAFT_90781 or COCSADRAFT_238671
   Note: Included by getKEGGModelForOrganism (using HMMs)

89. urocortisol:NAD+ oxidoreductase (B-specific) (R04832), EC 1.1.1.50
   NAD+ + Urocortisol <=> NADH + H+ + Dihydrocortisol  (system)
   Genes: COCSADRAFT_190646 or COCSADRAFT_28095 or COCSADRAFT_32054 or COCSADRAFT_90781 or COCSADRAFT_238671
   Note: Included by getKEGGModelForOrganism (using HMMs)

90. urocortisol:NADP+ oxidoreductase (B-specific) (R04833), EC 1.1.1.50
   NADP+ + Urocortisol <=> NADPH + H+ + Dihydrocortisol  (system)
   Genes: COCSADRAFT_190646 or COCSADRAFT_28095 or COCSADRAFT_32054 or COCSADRAFT_90781 or COCSADRAFT_238671
   Note: Included by getKEGGModelForOrganism (using HMMs)

91. tetrahydrocorticosterone:NAD+ oxidoreductase (B-specific) (R04837), EC 1.1.1.50
   NADH + H+ + 11beta,21-Dihydroxy-5beta-pregnane-3,20-dione => NAD+ + Tetrahydrocorticosterone  (system)
   Genes: COCSADRAFT_190646 or COCSADRAFT_28095 or COCSADRAFT_32054 or COCSADRAFT_90781 or COCSADRAFT_238671
   Note: Included by getKEGGModelForOrganism (using HMMs)

92. tetrahydrocorticosterone:NADP+ oxidoreductase (B-specific) (R04838), EC 1.1.1.50
   NADPH + H+ + 11beta,21-Dihydroxy-5beta-pregnane-3,20-dione => NADP+ + Tetrahydrocorticosterone  (system)
   Genes: COCSADRAFT_190646 or COCSADRAFT_28095 or COCSADRAFT_32054 or COCSADRAFT_90781 or COCSADRAFT_238671
   Note: Included by getKEGGModelForOrganism (using HMMs)

93. 3alpha,21-dihydroxy-5beta-pregnane-11,20-dione:NAD+ oxidoreductase (B-specific) (R04842), EC 1.1.1.50
   NADH + H+ + 21-Hydroxy-5beta-pregnane-3,11,20-trione => NAD+ + 3alpha,21-Dihydroxy-5beta-pregnane-11,20-dione  (system)
   Genes: COCSADRAFT_190646 or COCSADRAFT_28095 or COCSADRAFT_32054 or COCSADRAFT_90781 or COCSADRAFT_238671
   Note: Included by getKEGGModelForOrganism (using HMMs)

94. 3alpha,21-dihydroxy-5beta-pregnane-11,20-dione:NADP+ oxidoreductase (B-specific) (R04843), EC 1.1.1.50
   NADPH + H+ + 21-Hydroxy-5beta-pregnane-3,11,20-trione => NADP+ + 3alpha,21-Dihydroxy-5beta-pregnane-11,20-dione  (system)
   Genes: COCSADRAFT_190646 or COCSADRAFT_28095 or COCSADRAFT_32054 or COCSADRAFT_90781 or COCSADRAFT_238671
   Note: Included by getKEGGModelForOrganism (using HMMs)

95. 5alpha-pregnan-20alpha-ol-3-one:NADP+ 20-oxidoreductase (R08958), EC 1.1.1.149
   NADP+ + 5alpha-Pregnan-20alpha-ol-3-one <=> NADPH + H+ + 5alpha-Pregnane-3,20-dione  (system)
   Genes: COCSADRAFT_190646 or COCSADRAFT_28095 or COCSADRAFT_32054 or COCSADRAFT_41905 or COCSADRAFT_89350 or COCSADRAFT_90781 or COCSADRAFT_238671
   Note: Included by getKEGGModelForOrganism (using HMMs)

96. 3alpha-hydroxy-5alpha-pregnan-20-one:NADP+ 3-oxidoreductase (A-specific) (R08957), EC 1.1.1.213
   NADPH + H+ + 5alpha-Pregnane-3,20-dione <=> NADP+ + Allopregnanolone  (system)
   Genes: COCSADRAFT_190646 or COCSADRAFT_28095 or COCSADRAFT_32054 or COCSADRAFT_41905 or COCSADRAFT_89350 or COCSADRAFT_90781 or COCSADRAFT_238671
   Note: Included by getKEGGModelForOrganism (using HMMs)

97. 5alpha-pregnane-3alpha,20alpha-diol:NADP+ 20-oxidoreductase (R08959), EC 1.1.1.149
   NADP+ + 5alpha-Pregnane-3alpha,20alpha-diol <=> NADPH + H+ + Allopregnanolone  (system)
   Genes: COCSADRAFT_190646 or COCSADRAFT_28095 or COCSADRAFT_32054 or COCSADRAFT_41905 or COCSADRAFT_89350 or COCSADRAFT_90781 or COCSADRAFT_238671
   Note: Included by getKEGGModelForOrganism (using HMMs)

98. 5alpha-pregnane-3alpha,20alpha-diol:NADP+ oxidoreductase (A-specific) (R08960), EC 1.1.1.213
   NADPH + H+ + 5alpha-Pregnan-20alpha-ol-3-one <=> NADP+ + 5alpha-Pregnane-3alpha,20alpha-diol  (system)
   Genes: COCSADRAFT_190646 or COCSADRAFT_28095 or COCSADRAFT_32054 or COCSADRAFT_41905 or COCSADRAFT_89350 or COCSADRAFT_90781 or COCSADRAFT_238671
   Note: Included by getKEGGModelForOrganism (using HMMs)

Genes: COCSADRAFT_144700, COCSADRAFT_99931, COCSADRAFT_143540, COCSADRAFT_37040, COCSADRAFT_155635, COCSADRAFT_135263, COCSADRAFT_190646, COCSADRAFT_28095, COCSADRAFT_32054, COCSADRAFT_41905, COCSADRAFT_90781, COCSADRAFT_238671, COCSADRAFT_89350, COCSADRAFT_180729, COCSADRAFT_81667, COCSADRAFT_182842, COCSADRAFT_34448, COCSADRAFT_145696, COCSADRAFT_162726, COCSADRAFT_88402, COCSADRAFT_40465, COCSADRAFT_40094, COCSADRAFT_90707, COCSADRAFT_81362, COCSADRAFT_241315, COCSADRAFT_170769, COCSADRAFT_38535, COCSADRAFT_349154, COCSADRAFT_76274, COCSADRAFT_348415, COCSADRAFT_200558, COCSADRAFT_214700, COCSADRAFT_204412, COCSADRAFT_188512, COCSADRAFT_34883, COCSADRAFT_185915, COCSADRAFT_149435, COCSADRAFT_176329, COCSADRAFT_202450, COCSADRAFT_21313, COCSADRAFT_33247, COCSADRAFT_122572, COCSADRAFT_343799, COCSADRAFT_132964, COCSADRAFT_84746, COCSADRAFT_41309, COCSADRAFT_39728